Glycine biosynthesis in Brevibacterium marinum

Class: Amino-acid biosynthesis. Proteins placed by automatic annotation (unreviewed entries).

Sub-pathway: glycine from L-serine
Step 1 of 1: glycine hydroxymethyltransferase (EC 2.1.2.1). Genes: glyA (BKA07_000514, A0A846RP05), glyA (BKA07_003241, A0A846S222)
  (6R)-5,10-methylene-5,6,7,8-tetrahydrofolate + glycine + H2O = (6S)-5,6,7,8-tetrahydrofolate + L-serine [RHEA:15481]
